External stimuli response > symbiont > common symbiotic signalling pathway (CSSP) > LysM receptor kinase (NFR1/LYK3)
Chenopodium quinoa, MapMan bin assignment (MapMan store resource 546)

Identifier: 26.10.1.1
Parent bin: External stimuli response > symbiont > common symbiotic signalling pathway (CSSP)

Genes assigned to this bin (6):
aur62003207-ra aur62008027-ra aur62008028-ra aur62008029-ra aur62033195-ra aur62043269-ra
